C5-Branched dibasic acid metabolism - Bifidobacterium thermophilum
KEGG pathway btp00660
Organism: Bifidobacterium thermophilum (Prokaryotes > Bacteria > Actinomycetota > Bifidobacterium)
Genes are placed on KEGG's reference pathway by orthology. The organism may not use every step.
Class: Metabolism > Carbohydrate metabolism

Isoleucine biosynthesis, pyruvate => 2-oxobutanoate (module M00535, partly present)
(1) Pyruvate => (R)-2-Methylmalate. Reaction R07399. No gene is listed for this step.
(2) (R)-2-Methylmalate <=> 2-Methylmaleate. (R)-2-Methylmalate <=> 2-Methylmaleate + H2O (R03896, EC 4.2.1.35). Catalysed by 3-isopropylmalate/(R)-2-methylmalate dehydratase large subunit: D805_0264; 3-isopropylmalate/(R)-2-methylmalate dehydratase small subunit: leuD (D805_0265).
(3) 2-Methylmaleate <=> D-erythro-3-Methylmalate. 2-Methylmaleate + H2O <=> D-erythro-3-Methylmalate (R03898, EC 4.2.1.35). Catalysed by 3-isopropylmalate/(R)-2-methylmalate dehydratase large subunit: D805_0264; 3-isopropylmalate/(R)-2-methylmalate dehydratase small subunit: leuD.
(4) D-erythro-3-Methylmalate <=> 2-Oxobutanoate. 2-Oxobutanoate + CO2 + NADH + H+ <=> D-erythro-3-Methylmalate + NAD+ (R00994, EC 1.1.1.85). Catalysed by 3-isopropylmalate dehydrogenase: D805_0426.

Further reactions
- Pyruvate => (S)-2-Acetolactate. (S)-2-Acetolactate + CO2 <=> 2 Pyruvate (R00226, EC 2.2.1.6). Catalysed by acetolactate synthase I/II/III large subunit: D805_0308; acetolactate synthase I/III small subunit: ilvH (D805_0307).
- Itaconate <=> Itaconyl-CoA. ATP + Itaconate + CoA <=> ADP + Orthophosphate + Itaconyl-CoA (R02404, EC 6.2.1.5). Catalysed by succinyl-CoA synthetase alpha subunit: D805_1049; succinyl-CoA synthetase beta subunit: D805_1050.
